Gut microbiome atlas model msp_0523: Inositol phosphate metabolism
Organism: unclassified Alistipes (metagenomic species pangenome msp_0523)
5 reactions.
The model file names no subsystems; reactions are grouped by the subsystem or pathway that their identifiers have in BiGG, VMH, KEGG or MetaCyc, so a group may be only a fragment of its pathway.

1. myo-Inositol 1-phosphate phosphahydrolase (rxn00881), EC 3.1.3.25
   H2O + Inositol 1-phosphate → Phosphate + H+ + L-Inositol  (cytosol)

2. myo-Inositol 4-phosphate phosphahydrolase (rxn00882), EC 3.1.3.25
   H2O + Inositol 4-phosphate → Phosphate + H+ + L-Inositol  (cytosol)

3. 2,4,6/3,5-Pentahydroxycyclohexanone hydro-lyase (rxn02007), EC 4.2.1.44
   2-Inosose → H2O + DKDI  (cytosol)

4. D-myo-Inositol 1,3,4,5-tetrakisphosphate 3-phosphohydrolase (rxn02461), EC 3.1.3.62
   H2O + Inositol 1,3,4,5-tetrakisphosphate → Phosphate + H+ + Ins(1,4,5)P3  (cytosol)

5. ATP:1-Phosphatidyl-1D-myo-inositol 4-phosphotransferase (rxn06365), EC 2.7.1.67
   ATP + 1-Phosphatidyl-myo-inositol → ADP + Phosphatidylinositol 4-phosphate  (cytosol)